Isopentenyl diphosphate biosynthesis via DXP pathway in Allosphingorhabdus lutea

Class: Isoprenoid biosynthesis. Proteins placed by automatic annotation (unreviewed entries).

Sub-pathway: isopentenyl diphosphate from 1-deoxy-D-xylulose 5-phosphate
Step 1 of 6: 1-deoxy-D-xylulose-5-phosphate reductoisomerase (EC 1.1.1.267). Genes: dxr (LPB140_09200, A0A1L3JCT3)
  2-C-methyl-D-erythritol 4-phosphate + NADP(+) = 1-deoxy-D-xylulose 5-phosphate + NADPH + H(+) [RHEA:13717]
Step 3 of 6: 4-(cytidine 5'-diphospho)-2-C-methyl-D-erythritol kinase (EC 2.7.1.148). Genes: ispE (LPB140_07335, A0A1L3JBX2)
  4-CDP-2-C-methyl-D-erythritol + ATP = 4-CDP-2-C-methyl-D-erythritol 2-phosphate + ADP + H(+) [RHEA:18437]
Step 4 of 6: 2-C-methyl-D-erythritol 2,4-cyclodiphosphate synthase (EC 4.6.1.12); 2-C-methyl-D-erythritol 4-phosphate cytidylyltransferase (EC 2.7.7.60). Genes: ispDF (LPB140_07805, A0A1L3JC66)
  4-CDP-2-C-methyl-D-erythritol 2-phosphate = 2-C-methyl-D-erythritol 2,4-cyclic diphosphate + CMP [RHEA:23864]
  2-C-methyl-D-erythritol 4-phosphate + CTP + H(+) = 4-CDP-2-C-methyl-D-erythritol + diphosphate [RHEA:13429]
Step 5 of 6: (E)-4-hydroxy-3-methylbut-2-enyl-diphosphate synthase (flavodoxin) (EC 1.17.7.3). Genes: ispG (LPB140_12035, A0A1L3JFE5)
  (2E)-4-hydroxy-3-methylbut-2-enyl diphosphate + oxidized [flavodoxin] + H2O + 2 H(+) = 2-C-methyl-D-erythritol 2,4-cyclic diphosphate + reduced [flavodoxin] [RHEA:43604]
Step 6 of 6: 4-hydroxy-3-methylbut-2-enyl diphosphate reductase (EC 1.17.7.4). Genes: ispH (LPB140_09540, A0A1L3JCZ3)
  isopentenyl diphosphate + 2 oxidized [2Fe-2S]-[ferredoxin] + H2O = (2E)-4-hydroxy-3-methylbut-2-enyl diphosphate + 2 reduced [2Fe-2S]-[ferredoxin] + 2 H(+) [RHEA:24488]
  dimethylallyl diphosphate + 2 oxidized [2Fe-2S]-[ferredoxin] + H2O = (2E)-4-hydroxy-3-methylbut-2-enyl diphosphate + 2 reduced [2Fe-2S]-[ferredoxin] + 2 H(+) [RHEA:24825]
